A KEGG organism pathway
Organism: Nocardia mangyaensis (Prokaryotes > Bacteria > Actinomycetota > Nocardia)
Derived from the reference map by orthology, which does not show that the pathway is active here.

[Reactions]
* N-Acylsphingosine => Sphingosine. N-Acylsphingosine + H2O <=> Fatty acid + Sphingosine (R01494, EC 3.5.1.23). Catalysed by neutral ceramidase: BOX37_03100.
* Dihydroceramide => Sphinganine. Dihydroceramide + H2O <=> Fatty acid + Sphinganine (R06518, EC 3.5.1.23). Catalysed by neutral ceramidase: BOX37_03100.
* Phytoceramide => Phytosphingosine. Phytoceramide + H2O <=> Fatty acid + Phytosphingosine (R06528, EC 3.5.1.23). Catalysed by neutral ceramidase: BOX37_03100.

This pathway is Sphingolipid metabolism - Nocardia mangyaensis.
KEGG pathway nsl00600
Class: Metabolism > Lipid metabolism
